One subsystem of EMBL GEMs Nocardia amikacinitolerans NBRC 108937, a genome-scale metabolic model of Nocardia amikacinitolerans NBRC 108937: 3 reactions and 9 genes.
The model file names no subsystems; reactions are grouped by the subsystem or pathway that their identifiers have in BiGG, VMH, KEGG or MetaCyc, so a group may be only a fragment of its pathway.

reaction | equation | compartment | EC | gene rule | PMID
Acetyl-CoA synthase (propionate) | ATP + CoA + Propionate (n-C3:0) → AMP + Propanoyl-CoA + Diphosphate | cytosol | 6.2.1.17 | WP_067784106.1 or WP_067790182.1 | -
Propionyl-CoA carboxylase | ATP + Bicarbonate + Propanoyl-CoA → ADP + H+ + (S)-Methylmalonyl-CoA + Phosphate | cytosol | 6.4.1.3 | (WP_067784115.1 and WP_067791652.1) or (WP_067784220.1 and WP_067786039.1) or (WP_067787726.1 and WP_067791650.1) or (WP_067791650.1 and WP_067791652.1) | -
(S)-Methylmalonate semialdehyde:NAD+ oxidoreductase (CoA-propanoylating) | CoA + NAD+ + (S)-Methylmalonate semialdehyde → CO2 + NADH + Propanoyl-CoA | cytosol | 1.2.1.27 | WP_067791909.1 | -

Subsystem: Propanoate metabolism